Organism: Sequoiadendron giganteum
Source: MapMan bin assignment (PLAZA 5.0)

O-galactosyltransferase (3):
SEGI_27864, SEGI_25762, SEGI_16612

MapMan bin: Cell wall organisation > cell wall proteins > hydroxyproline-rich glycoprotein activities > arabinogalactan-protein activities > arabinogalactan protein glycosylation
Identifier: 21.4.1.1.5
Parent bin: Cell wall organisation > cell wall proteins > hydroxyproline-rich glycoprotein activities > arabinogalactan-protein activities
Child terms with annotated genes: Cell wall organisation > cell wall proteins > hydroxyproline-rich glycoprotein activities > arabinogalactan-protein activities > arabinogalactan protein glycosylation > hydroxyproline O-galactosyltransferase (GALT) (3)
